Organism: Arabidopsis thaliana
Source: PlantRegMap
Method: promoter motif matches that lie in conserved elements or pass the FunTFBS conservation filter

Targets with a functional binding site (FunTFBS) (36):
ABCF2, AGC2-1, AGT3, ARL, AT1G25550, AT2G03740, AT2G23890, AT2G28720, AT2G33490, AT3G11100, AT3G17940, AT3G44190, AT3G49790, AT3G61930, AT4G10940, AT4G24100, AT4G38050, AT5G13760, AT5G43540, ATAF1, CMPG2, CYP89A2, eIF4E3, GRXS13, HDA9,
MEE62, NIMIN1, PRR5, RALFL17, RKP, RPL27, RPN13, SIB1, SUO, UPL7, ZFWD1

Targets with a motif in a conserved element (416):
AAE14, AAH, ABCB26, ABCB3, ABCC13, ABIL1, ACR6, ACX2, AE7, AGO1, ALDH2C4, ALF4, ALPHA-VPE, AMY3, ANTR2, APG5, APG8A, APR2, ASG3, ASIL2, AT1G01225, AT1G01490, AT1G03270, AT1G04420, AT1G05805,
AT1G07820, AT1G07830, AT1G08005, AT1G08592, AT1G11880, AT1G12050, AT1G15045, AT1G16500, AT1G16670, AT1G19960, AT1G20225, AT1G20230, AT1G21670, AT1G21680, AT1G22750, AT1G23280, AT1G23440, AT1G27420, AT1G27461, AT1G29640, AT1G42480, AT1G44000, AT1G49850, AT1G50732, AT1G53025,
AT1G53400, AT1G62181, AT1G63420, AT1G65130, AT1G65140, AT1G65720, AT1G66210, AT1G67105, AT1G68300, AT1G69890, AT1G70600, AT1G73210, AT1G74860, AT1G75730, AT1G76020, AT1G76600, AT1G77220, AT2G20250, AT2G21187, AT2G21960, AT2G23120, AT2G24440, AT2G24550, AT2G25430, AT2G26450,
AT2G27480, AT2G28940, AT2G29628, AT2G33710, AT2G35880, AT2G36030, AT2G36140, AT2G36145, AT2G37470, AT2G39170, AT2G39400, AT2G39670, AT2G39950, AT2G40480, AT2G41710, AT2G42750, AT2G43390, AT2G45320, AT2G45720, AT2G46290, AT2G46300, AT2G47640, AT2G47710, AT2G47720, AT2G48130,
AT3G02390, AT3G03180, AT3G04830, AT3G09550, AT3G11110, AT3G11800, AT3G15940, AT3G16020, AT3G16560, AT3G19274, AT3G22440, AT3G22770, AT3G23080, AT3G25160, AT3G25233, AT3G25240, AT3G25727, AT3G26360, AT3G29230, AT3G46630, AT3G48240, AT3G49140, AT3G50370, AT3G50690, AT3G50845,
AT3G50860, AT3G50910, AT3G53830, AT3G57540, AT3G59765, AT3G60510, AT3G61750, AT4G00752, AT4G00905, AT4G01140, AT4G01865, AT4G02450, AT4G02830, AT4G02940, AT4G03150, AT4G08630, AT4G14500, AT4G14900, AT4G15010, AT4G15020, AT4G17540, AT4G18820, AT4G19480, AT4G21926, AT4G23880,
AT4G24110, AT4G24630, AT4G25330, AT4G25620, AT4G26095, AT4G29390, AT4G29400, AT4G29905, AT4G31510, AT4G32285, AT4G32440, AT4G33980, AT4G35170, AT4G36600, AT4G36820, AT4G37480, AT4G37895, AT5G01030, AT5G01070, AT5G02025, AT5G03905, AT5G05250, AT5G05550, AT5G06220, AT5G07090,
AT5G09800, AT5G10980, AT5G14080, AT5G18200, AT5G19390, AT5G19680, AT5G19729, AT5G22450, AT5G24060, AT5G24810, AT5G24820, AT5G25070, AT5G25080, AT5G36790, AT5G38200, AT5G39770, AT5G40660, AT5G41060, AT5G45630, AT5G45660, AT5G46390, AT5G46940, AT5G47180, AT5G49990, AT5G51830,
AT5G52220, AT5G52355, AT5G52430, AT5G52950, AT5G52960, AT5G54540, AT5G55040, AT5G55670, AT5G57655, AT5G58620, AT5G58800, AT5G59740, AT5G59990, AT5G61190, AT5G61820, AT5G61830, AT5G62620, AT5G63190, AT5G63480, AT5G65120, AT5G65260, AT5G65960, AT5G67220, ATATH8, ATG8B,
BAK1, BBX27, BIP1, BIP2, BRM, BRU6, BSK11, c-NAD-MDH1, CALS1, CAM3, CBF4, CCB3, CDF2, CDF3, CKX7, COL2, COQ3, COR27, COR314-TM2, COR413IM1, CPI1, CPSRP54, CRK3, CSLC6, CSP3,
CTF7, CYP704B1, DAA1, DAL1, DEAR2, DHAR2, DHDPS1, DJ1A, DJ1B, DOF4.7, DREB2C, DWA3, EDA4, emb1067, EMB3120, ERD2, ERF2, ETFQO, EXL3, EXL4, FBS1, FH6, FKF1, FLA15, FUS9,
FZL, GAT1_2.1, GATA10, GBF3, GDPD2, GH3.4, GH9B8, GRP14, GSR 1, GSR2, GSTF8, GSTU22, GUT1, HCF109, HCF152, HCF244, HEME2, HGO, HMGB3, HON5, HPR, HSFA3, HSL1, HTB11, HTB2,
IDH-V, IKU1, iPGAM2, IQD13, IQD22, IRX14-L, IWS1, KICP-02, KNAT4, LACS7, LHCA4, LOG5, LTO1, MAPKKK17, MAPKKK18, MAPKKK7, MAX2, MGH3, MIR158a, MIR414, MIR420, MKK10, MLP328, MRH1, MYB105,
MYB117, MYB3R-3, NAC032, NAC102, NF-YC4, NIMIN-2, NTL8, ORP1C, OTLD1, OTP81, PABN1, PCL1, PDIL2-2, PE11, PEX12, PGLP1, PGR5-LIKE A, PHT4;2, PID, PIP5K6, PLAT2, PNC2, PPa2, PRR3, PRR9,
PSAE-1, PSAE-2, PSAN, PSI-P, PTAC3, PUP11, RAB1A, RAB1C, RABA4a, RAPTOR2, REN1, RFI2, RIBA2, RIBA3, RMA2, ROT3, RPC14, RPL27AB, RPS15AD, RTFL19, RTNLB13, RVE1, SCP2, SDG14, SEC22,
SEN1, SHL1, SIG4, SKIP6, sks10, SPHK1, SPHK2, SPPL2, SRF2, SRF3, SRG3, SRPK4, SSP5, STV1, STY8, TAR1, TAS1B, TAS3, TBL22, TEX1, THIC, TIM10, TIN1, TOC1, TOC132,
TRFL3, TRFL9, TRM17, TRM34, TROL, TRS120, TSO1, U3D, UCP3, UGT73B2, VAB1, VPS54, WRKY51, XTH6, YUC8, ZYP1b

Regulon: TGA4 targets
Transcription factor gene: AT5G10030
Family: bZIP
Product: TGACG motif-binding factor 4
